Pathway: Naphthalene degradation - Francisella philomiragia GA01-2794
KEGG pathway fpz00626
Organism: Francisella philomiragia GA01-2794 (Prokaryotes > Bacteria > other Gammaproteobacteria > Francisella)
The steps and any description are KEGG's general ones. This genome's genes are matched to them by orthology.
Class: Metabolism > Xenobiotics biodegradation and metabolism

## Reactions
* 1-Hydroxymethylnaphthalene => 1-Naphthaldehyde. 1-Hydroxymethylnaphthalene + NAD+ <=> 1-Naphthaldehyde + NADH + H+ (R06917, EC 1.1.1.1). Catalysed by S-(hydroxymethyl)glutathione dehydrogenase / alcohol dehydrogenase: LA55_405.
* (2-Naphthyl)methanol => 2-Naphthaldehyde. (2-Naphthyl)methanol + NAD+ <=> 2-Naphthaldehyde + NADH + H+ (R06927, EC 1.1.1.1). Catalysed by S-(hydroxymethyl)glutathione dehydrogenase / alcohol dehydrogenase: LA55_405.
